Folate Metabolism in Deinococcus wulumuqiensis R13
Subsystem of EMBL GEMs Deinococcus wulumuqiensis R13, a genome-scale metabolic model of Deinococcus wulumuqiensis R13. It holds 13 reactions and 13 genes.
The model file names no subsystems; reactions are grouped by the subsystem or pathway that their identifiers have in BiGG, VMH, KEGG or MetaCyc, so a group may be only a fragment of its pathway.

- NADPH + Folate → 7,8-Dihydrofolate + NADP+ in the cytosol. Folate reductase (EC 1.5.1.3), encoded by WP_017870338.1.
- Glycolaldehyde + H2O + NAD+ → Glycolate + 2 H+ + NADH in the cytosol. Glycolaldehyde dehydrogenase (EC 1.2.1.21), no gene assigned.
- ATP + 2 Amino 4 hydroxy 6 hydroxymethyl 7 8 dihydropteridine → AMP + H+ + 2 Amino 4 hydroxy 6 hydroxymethyl 7 8 dihydropteridine diphosphate in the cytosol. 2-amino-4-hydroxy-6-hydroxymethyldihydropteridine diphosphokinase, encoded by WP_017871394.1.
- 4-Aminobenzoate + 2 Amino 4 hydroxy 6 hydroxymethyl 7 8 dihydropteridine diphosphate → Dihydropteroate + Diphosphate in the cytosol. Dihydropteroate synthase (EC 2.5.1.15), encoded by WP_017871394.1 or WP_017871396.1.
- 5-Formyltetrahydrofolate + H+ → H2O + 5,10-Methenyltetrahydrofolate in the cytosol. Aminomethyltransferase (EC 2.1.2.10), encoded by WP_017870207.1.
- H2O + 5,10-Methenyltetrahydrofolate ⇌ 10-Formyltetrahydrofolate + H+ in the cytosol. Methenyltetrahydrofolate cyclohydrolase (EC 3.5.4.9), encoded by WP_017869058.1 or WP_017871861.1.
- 10-Formyltetrahydrofolate + H2O → Formate + H+ + 5,6,7,8-Tetrahydrofolate in the cytosol. Formyltetrahydrofolate deformylase (EC 3.5.1.10), encoded by WP_017871886.1.
- Glycine + NAD+ + 5,6,7,8-Tetrahydrofolate → CO2 + 5,10-Methylenetetrahydrofolate + NADH + Ammonium in the cytosol. Glycine Cleavage System (EC 2.1.2.10), encoded by WP_017870205.1 and WP_017870206.1 and WP_017870207.1 and WP_017870700.1.
- 5,10-Methylenetetrahydrofolate + NADP+ ⇌ 5,10-Methenyltetrahydrofolate + NADPH in the cytosol. Methylenetetrahydrofolate dehydrogenase (NADP) (EC 1.5.1.5), encoded by WP_017869058.1.
- H2O + 5,10-Methenyltetrahydrofolate → 5-Formyltetrahydrofolate + H+ in the cytosol. Tetrahydrofolate aminomethyltransferase (EC 2.1.2.10), encoded by WP_017871167.1.
- 5-Formyltetrahydrofolate + ATP → ADP + 5,10-Methenyltetrahydrofolate + Phosphate in the cytosol. 5 formethyltetrahydrofolate cyclo ligase (EC 6.3.3.2), encoded by WP_017870211.1.
- 2 H+ + 5,10-Methylenetetrahydrofolate + NADH → 5-Methyltetrahydrofolate + NAD+ in the cytosol. 5,10-methylenetetrahydrofolate reductase (NADH) (EC 1.5.1.20), encoded by WP_017868962.1.
- H+ + 5,10-Methylenetetrahydrofolate + NADH → 5-Methyltetrahydrofolate + NAD+ in the cytosol. 5,10-methylenetetrahydrofolate reductase (NADH) (EC 1.5.1.20), encoded by WP_017868962.1.